Fatty acid biosynthesis in Rhinoptilus africanus

Class: Lipid metabolism. Proteins placed by automatic annotation (unreviewed entries).

Member: 3-hydroxyacyl-[acyl-carrier-protein] dehydratase (EC 4.2.1.59); 3-oxoacyl-[acyl-carrier-protein] reductase (EC 1.1.1.100); beta-ketoacyl-[acyl-carrier-protein] synthase I (EC 2.3.1.41); [acyl-carrier-protein] S-malonyltransferase (EC 2.3.1.39); enoyl-[acyl-carrier-protein] reductase (NADPH, Re-specific) (EC 1.3.1.39); enoyl-[acyl-carrier-protein] reductase (EC 1.3.1.104); oleoyl-[acyl-carrier-protein] hydrolase (EC 3.1.2.14); [acyl-carrier-protein] S-acetyltransferase (EC 2.3.1.38). Genes: Fasn (RHIAFR_R14451, A0A7L1JBL3)
  a (3R)-hydroxyacyl-[ACP] = a (2E)-enoyl-[ACP] + H2O [RHEA:13097]
  (3R)-hydroxydecanoyl-[ACP] = (2E)-decenoyl-[ACP] + H2O [RHEA:41860]
  a (3R)-hydroxyacyl-[ACP] + NADP(+) = a 3-oxoacyl-[ACP] + NADPH + H(+) [RHEA:17397]
  a fatty acyl-[ACP] + malonyl-[ACP] + H(+) = a 3-oxoacyl-[ACP] + holo-[ACP] + CO2 [RHEA:22836]
  holo-[ACP] + malonyl-CoA = malonyl-[ACP] + CoA [RHEA:41792]
  hexanoyl-[ACP] + malonyl-[ACP] + H(+) = 3-oxooctanoyl-[ACP] + holo-[ACP] + CO2 [RHEA:41836]
  decanoyl-[ACP] + malonyl-[ACP] + H(+) = 3-oxododecanoyl-[ACP] + holo-[ACP] + CO2 [RHEA:41868]
  dodecanoyl-[ACP] + malonyl-[ACP] + H(+) = 3-oxotetradecanoyl-[ACP] + holo-[ACP] + CO2 [RHEA:41884]
  octanoyl-[ACP] + malonyl-[ACP] + H(+) = 3-oxodecanoyl-[ACP] + holo-[ACP] + CO2 [RHEA:41852]
  tetradecanoyl-[ACP] + malonyl-[ACP] + H(+) = 3-oxohexadecanoyl-[ACP] + holo-[ACP] + CO2 [RHEA:41900]
  butanoyl-[ACP] + malonyl-[ACP] + H(+) = 3-oxohexanoyl-[ACP] + holo-[ACP] + CO2 [RHEA:41820]
  a 2,3-saturated acyl-[ACP] + NADP(+) = a (2E)-enoyl-[ACP] + NADPH + H(+) [RHEA:22564]
  (3R)-hydroxyhexadecanoyl-[ACP] = (2E)-hexadecenoyl-[ACP] + H2O [RHEA:41908]
  (3R)-hydroxybutanoyl-[ACP] = (2E)-butenoyl-[ACP] + H2O [RHEA:41808]
  (2E)-butenoyl-[ACP] + NADPH + H(+) = butanoyl-[ACP] + NADP(+) [RHEA:41812]
  3-oxohexanoyl-[ACP] + NADPH + H(+) = (3R)-hydroxyhexanoyl-[ACP] + NADP(+) [RHEA:41824]
  hexadecanoyl-[ACP] + malonyl-[ACP] + H(+) = 3-oxooctadecanoyl-[ACP] + holo-[ACP] + CO2 [RHEA:41916]
  (3R)-hydroxyoctanoyl-[ACP] = (2E)-octenoyl-[ACP] + H2O [RHEA:41844]
  (3R)-hydroxydodecanoyl-[ACP] = (2E)-dodecenoyl-[ACP] + H2O [RHEA:41876]
  3-oxohexadecanoyl-[ACP] + NADPH + H(+) = (3R)-hydroxyhexadecanoyl-[ACP] + NADP(+) [RHEA:41904]
  (3R)-hydroxyhexanoyl-[ACP] = (2E)-hexenoyl-[ACP] + H2O [RHEA:41828]
  3-oxodecanoyl-[ACP] + NADPH + H(+) = (3R)-hydroxydecanoyl-[ACP] + NADP(+) [RHEA:41856]
  (3R)-hydroxytetradecanoyl-[ACP] = (2E)-tetradecenoyl-[ACP] + H2O [RHEA:41892]
  3-oxooctanoyl-[ACP] + NADPH + H(+) = (3R)-hydroxyoctanoyl-[ACP] + NADP(+) [RHEA:41840]
  3-oxobutanoyl-[ACP] + NADPH + H(+) = (3R)-hydroxybutanoyl-[ACP] + NADP(+) [RHEA:41804]
  hexadecanoyl-[ACP] + H2O = hexadecanoate + holo-[ACP] + H(+) [RHEA:41932]
  (2E)-hexenoyl-[ACP] + NADPH + H(+) = hexanoyl-[ACP] + NADP(+) [RHEA:41832]
  (2E)-hexadecenoyl-[ACP] + NADPH + H(+) = hexadecanoyl-[ACP] + NADP(+) [RHEA:41912]
  (2E)-decenoyl-[ACP] + NADPH + H(+) = decanoyl-[ACP] + NADP(+) [RHEA:41864]
  (2E)-dodecenoyl-[ACP] + NADPH + H(+) = dodecanoyl-[ACP] + NADP(+) [RHEA:41880]
  holo-[ACP] + acetyl-CoA = acetyl-[ACP] + CoA [RHEA:41788]
  tetradecanoyl-[ACP] + H2O = tetradecanoate + holo-[ACP] + H(+) [RHEA:30123]
  3-oxooctadecanoyl-[ACP] + NADPH + H(+) = (3R)-hydroxyoctadecanoyl-[ACP] + NADP(+) [RHEA:41920]
  acetyl-[ACP] + malonyl-[ACP] + H(+) = 3-oxobutanoyl-[ACP] + holo-[ACP] + CO2 [RHEA:41800]
  3-oxotetradecanoyl-[ACP] + NADPH + H(+) = (3R)-hydroxytetradecanoyl-[ACP] + NADP(+) [RHEA:41888]
  (2E)-tetradecenoyl-[ACP] + NADPH + H(+) = tetradecanoyl-[ACP] + NADP(+) [RHEA:41896]
  3-oxododecanoyl-[ACP] + NADPH + H(+) = (3R)-hydroxydodecanoyl-[ACP] + NADP(+) [RHEA:41872]
  (2E)-octadecenoyl-[ACP] + NADPH + H(+) = octadecanoyl-[ACP] + NADP(+) [RHEA:41928]
  (2E)-octenoyl-[ACP] + NADPH + H(+) = octanoyl-[ACP] + NADP(+) [RHEA:41848]
  (3R)-hydroxyoctadecanoyl-[ACP] = (2E)-octadecenoyl-[ACP] + H2O [RHEA:41924]
Member: [acyl-carrier-protein] S-malonyltransferase (EC 2.3.1.39). Genes: Rads1 (RHIAFR_R10051, A0A7L1JBZ1)
  holo-[ACP] + malonyl-CoA = malonyl-[ACP] + CoA [RHEA:41792]
Member: very-long-chain (3R)-3-hydroxyacyl-CoA dehydratase (EC 4.2.1.134). Genes: Hacd1 (RHIAFR_R05546, A0A7L1IBB9), Hacd2 (RHIAFR_R10540, A0A7L1IPD5), Hacd4 (RHIAFR_R06662, A0A7L1J223), Hacd3 (RHIAFR_R03940, A0A7L1JDT4)
  a very-long-chain (3R)-3-hydroxyacyl-CoA = a very-long-chain (2E)-enoyl-CoA + H2O [RHEA:45812]
  (3R)-hydroxyhexadecanoyl-CoA = (2E)-hexadecenoyl-CoA + H2O [RHEA:39159]
